Mycolic acid biosynthesis in Mycobacterium adipatum

Class: Lipid metabolism. Proteins placed by automatic annotation (unreviewed entries).

Member: enoyl-[acyl-carrier-protein] reductase (NADH) (EC 1.3.1.9). Genes: A7U43_17325 (A0A172UP84)
  a 2,3-saturated acyl-CoA + NAD(+) = a (2E)-enoyl-CoA + NADH + H(+) [RHEA:18177]
  a 2,3-saturated acyl-[ACP] + NAD(+) = a (2E)-enoyl-[ACP] + NADH + H(+) [RHEA:10240]
Other members. Genes: A7U43_13135 (A0A172UM11), A7U43_13130 (A0A172UN08)
